MapMan bin: RNA processing > RNA modification > thiolation > CTU1-URM1 pathway
Species: Digitaria exilis
Database: MapMan bin assignment (PLAZA 5.0)
Identifier: 16.5.5.1
Parent bin: RNA processing > RNA modification > thiolation
Child terms with annotated genes: RNA processing > RNA modification > thiolation > CTU1-URM1 pathway > mercaptopyruvate sulfurtransferase (MST/RDH) (3); RNA processing > RNA modification > thiolation > CTU1-URM1 pathway > sulfur carrier protein (URM1) (2); RNA processing > RNA modification > thiolation > CTU1-URM1 pathway > adenylyltransferase (CNX5) (5); RNA processing > RNA modification > thiolation > CTU1-URM1 pathway > CTU1-CTU2 tRNA thiouridylase complex (6)

RNA processing > RNA modification > thiolation > CTU1-URM1 pathway > mercaptopyruvate sulfurtransferase (MST/RDH) (3):
DexiUA01G0026020, Dexi1A01G0005200, Dexi3B01G0036640

RNA processing > RNA modification > thiolation > CTU1-URM1 pathway > sulfur carrier protein (URM1) (2):
Dexi2A01G0026290, Dexi2B01G0024920

RNA processing > RNA modification > thiolation > CTU1-URM1 pathway > adenylyltransferase (CNX5) (5):
Dexi7B01G0015400 DexiUA01G0024180 Dexi4B01G0005600 Dexi4A01G0005220 Dexi7A01G0014520

RNA processing > RNA modification > thiolation > CTU1-URM1 pathway > CTU1-CTU2 tRNA thiouridylase complex (6):
- Dexi1A01G0028320
- Dexi1B01G0027100
- Dexi3A01G0033890
- Dexi3A01G0033900
- Dexi3B01G0035520
- DexiUA01G0003690
